Pathway: Caprolactam degradation - Kushneria phosphatilytica
KEGG pathway kuy00930
Organism: Kushneria phosphatilytica (Prokaryotes > Bacteria > other Gammaproteobacteria > Kushneria)
Derived from the reference map by orthology, which does not show that the pathway is active here.
Class: Metabolism > Xenobiotics biodegradation and metabolism

## Reactions
epsilon-Caprolactone => 6-Hydroxyhexanoic acid. epsilon-Caprolactone + H2O <=> 6-Hydroxyhexanoic acid (R03751, EC 3.1.1.17). Catalysed by gluconolactonase: FY550_05850, FY550_15270.
Cyclohexyl isocyanide => N-Cyclohexylformamide. N-Cyclohexylformamide <=> Cyclohexyl isocyanide + H2O (R05771, EC 4.2.1.103). Catalysed by cyclohexyl-isocyanide hydratase: FY550_11460.
